Organism: Hymenobacter polaris. Proteins placed by automatic annotation (unreviewed entries).

Sub-pathway: L-threonine from L-aspartate
Step 1 of 5: aspartate kinase (EC 2.7.2.4). Genes: HHL22_01860 (A0A7Y0AAS3)
  L-aspartate + ATP = 4-phospho-L-aspartate + ADP [RHEA:23776]
Step 1 of 5: aspartate kinase (EC 2.7.2.4); homoserine dehydrogenase (EC 1.1.1.3). Genes: thrA (HHL22_18390, A0A7Y0AH03)
  L-aspartate + ATP = 4-phospho-L-aspartate + ADP [RHEA:23776]
  L-homoserine + NAD(+) = L-aspartate 4-semialdehyde + NADH + H(+) [RHEA:15757]
  L-homoserine + NADP(+) = L-aspartate 4-semialdehyde + NADPH + H(+) [RHEA:15761]
Step 2 of 5: aspartate-semialdehyde dehydrogenase (EC 1.2.1.11). Genes: asd (HHL22_18295, A0A7Y0AGX8)
  L-aspartate 4-semialdehyde + phosphate + NADP(+) = 4-phospho-L-aspartate + NADPH + H(+) [RHEA:24284]
Step 3 of 5: homoserine dehydrogenase (EC 1.1.1.3). Genes: HHL22_08385 (A0A7Y0FLW3)
  L-homoserine + NADP(+) = L-aspartate 4-semialdehyde + NADPH + H(+) [RHEA:15761]
Step 4 of 5: homoserine kinase (EC 2.7.1.39). Genes: thrB (HHL22_18385, A0A7Y0AH08)
  L-homoserine + ATP = O-phospho-L-homoserine + ADP + H(+) [RHEA:13985]

Pathway: L-threonine biosynthesis (amino-acid biosynthesis) in Hymenobacter polaris.
